Protein export - Tessaracoccus aquimaris
KEGG pathway tes03060
Organism: Tessaracoccus aquimaris (Prokaryotes > Bacteria > Actinomycetota > Tessaracoccus)
Genes are placed on KEGG's reference pathway by orthology. The organism may not use every step.
Class: Genetic Information Processing > Folding, sorting and degradation

Genes
- BW730_08840: preprotein translocase subunit SecY [K03076]
- BW730_09235: preprotein translocase subunit SecE [K03073]
- BW730_07520: preprotein translocase subunit SecG [K03075]
- BW730_06205: protein-export membrane protein SecD [K03072]
- BW730_06200: protein-export membrane protein SecF [K03074]
- BW730_06210: preprotein translocase subunit YajC [K03210]
- BW730_14535: membrane protein insertase YidC [K03217]
- BW730_02635: signal recognition particle protein [K03106; EC 3.6.5.4]
- ffs (BW730_17570): signal recognition particle sRNA small type [K01983]
- BW730_02625: signal recognition particle-docking protein FtsY [K03110]
- BW730_03200: hypothetical protein [K03116]
- BW730_10220: hypothetical protein [K03117]
- BW730_03205: twin arginine-targeting protein translocase TatC [K03118]
- BW730_02695: signal peptidase I [K03100; EC 3.4.21.89]
- BW730_02700: signal peptidase I [K03100; EC 3.4.21.89]
- BW730_01880: signal peptidase II [K03101; EC 3.4.23.36]
